Organism: Caulifigura coniformis. Proteins placed by automatic annotation (unreviewed entries).

Member: UDP-3-O-(3-hydroxymyristoyl)glucosamine N-acyltransferase (EC 2.3.1.191). Genes: lpxD (Pan44_49970, A0A517SLD2)
  a UDP-3-O-[(3R)-3-hydroxyacyl]-alpha-D-glucosamine + a (3R)-hydroxyacyl-[ACP] = a UDP-2-N,3-O-bis[(3R)-3-hydroxyacyl]-alpha-D-glucosamine + holo-[ACP] + H(+) [RHEA:53836]

Pathway: LPS lipid A biosynthesis (bacterial outer membrane biogenesis) in Caulifigura coniformis.
